Pathway: Integrated stress response (ISR) signaling pathway - Ornithinimicrobium cryptoxanthini
KEGG pathway ocp04156
Organism: Ornithinimicrobium cryptoxanthini (Prokaryotes > Bacteria > Actinomycetota > Ornithinimicrobium)
Projected from a reference pathway through KEGG orthologs, so not all of it need apply to this organism.
Class: Cellular Processes > Cell growth and death

## Genes
- NF557_03385: tRNA-Met [K14230]
- NF557_04310: tRNA-Met [K14230]
- NF557_10420: tRNA-Ile [K14230]
- dnaK (NF557_15820): molecular chaperone DnaK [K04043]
- groL (NF557_02980): chaperonin GroEL [K04077; EC 5.6.1.7]
- groL (NF557_04425): chaperonin GroEL [K04077; EC 5.6.1.7]
